A KEGG organism pathway
Organism: Dipodomys spectabilis (banner-tailed kangaroo rat) (Eukaryotes > Animals > Mammals > Rodents)
Projected from a reference pathway through KEGG orthologs, so not all of it need apply to this organism.

Reaction sequence 1:
1) Pyruvate + Thiamin diphosphate => 2-(alpha-Hydroxyethyl)thiamine diphosphate. Pyruvate + Thiamin diphosphate <=> 2-(alpha-Hydroxyethyl)thiamine diphosphate + CO2 (R00014, EC 1.2.4.1). Catalysed by pyruvate dehydrogenase E1 component subunit alpha: Pdha1 (122100098), Pdha2 (122127230); pyruvate dehydrogenase E1 component subunit beta: Pdhb (122107957), 122114478.
2) 2-(alpha-Hydroxyethyl)thiamine diphosphate + Enzyme N6-(lipoyl)lysine <=> [Dihydrolipoyllysine-residue acetyltransferase] S-acetyldihydrolipoyllysine + Thiamin diphosphate (R03270, EC 1.2.4.1). Catalysed by pyruvate dehydrogenase E1 component subunit alpha: Pdha1, Pdha2; pyruvate dehydrogenase E1 component subunit beta: Pdhb, 122114478.
3) [Dihydrolipoyllysine-residue acetyltransferase] S-acetyldihydrolipoyllysine <=> Acetyl-CoA + Enzyme N6-(dihydrolipoyl)lysine. Acetyl-CoA + Enzyme N6-(dihydrolipoyl)lysine <=> CoA + [Dihydrolipoyllysine-residue acetyltransferase] S-acetyldihydrolipoyllysine (R02569, EC 2.3.1.12). Catalysed by pyruvate dehydrogenase E2 component (dihydrolipoyllysine-residue acetyltransferase): Dlat (122110250).
* Alternative to steps 1-3: Pyruvate => Acetyl-CoA. Pyruvate + CoA + NAD+ <=> Acetyl-CoA + CO2 + NADH + H+ (R00209, EC 1.2.1.104). Catalysed by pyruvate dehydrogenase E1 component subunit alpha: Pdha1, Pdha2; pyruvate dehydrogenase E1 component subunit beta: Pdhb, 122114478; dihydrolipoyl dehydrogenase: Dld (122111855); pyruvate dehydrogenase E2 component (dihydrolipoyllysine-residue acetyltransferase): Dlat.
4) Enzyme N6-(dihydrolipoyl)lysine <=> Enzyme N6-(lipoyl)lysine. Enzyme N6-(dihydrolipoyl)lysine + NAD+ <=> Enzyme N6-(lipoyl)lysine + NADH + H+ (R07618, EC 1.8.1.4). Catalysed by dihydrolipoyl dehydrogenase: Dld.

Further reactions:
* (S)-Malate <=> Pyruvate + CO2. (S)-Malate + NADP+ <=> Pyruvate + CO2 + NADPH + H+ (R00216, EC 1.1.1.40). Catalysed by malate dehydrogenase (oxaloacetate-decarboxylating)(NADP+): Me1 (122100764), Me3 (122115092).
* Oxaloacetate <=> (S)-Malate. (S)-Malate + NAD+ <=> Oxaloacetate + NADH + H+ (R00342, EC 1.1.1.37). Catalysed by malate dehydrogenase: Mdh1 (122117517); malate dehydrogenase: Mdh2 (122113803).
* Phosphoenolpyruvate => Pyruvate. ATP + Pyruvate <=> ADP + Phosphoenolpyruvate (R00200, EC 2.7.1.40). Catalysed by pyruvate kinase: Pkm (122122924); pyruvate kinase isozymes R/L: Pklr (122109603).
* Acetyl phosphate => Acetate. Acetyl phosphate + H2O <=> Acetate + Orthophosphate (R00317, EC 3.6.1.7). Catalysed by acylphosphatase: Acyp2 (122117507), Acyp1 (122118661).
* Acetyl-CoA => Acetate. Acetyl-CoA + H2O <=> CoA + Acetate (R00227, EC 3.1.2.1). Catalysed by acetyl-CoA hydrolase: Acot12 (122117156).
* Acetate <=> Acetyl adenylate. ATP + Acetate <=> Diphosphate + Acetyl adenylate (R00316, EC 6.2.1.1). Catalysed by acetyl-CoA synthetase: Acss1 (122096016), Acss2 (122120353).
* Acetyl adenylate <=> Acetyl-CoA. Acetyl adenylate + CoA <=> AMP + Acetyl-CoA (R00236, EC 6.2.1.1). Catalysed by acetyl-CoA synthetase: Acss1, Acss2.
* Acetyl-CoA => Acetoacetyl-CoA. 2 Acetyl-CoA <=> CoA + Acetoacetyl-CoA (R00238, EC 2.3.1.9). Catalysed by acetyl-CoA C-acetyltransferase: Acat1 (122110403), 122116106, 122116108.
* (S)-Malate <=> Pyruvate. (S)-Malate + NAD+ <=> Pyruvate + CO2 + NADH + H+ (R00214, EC 1.1.1.38). Catalysed by malate dehydrogenase (oxaloacetate-decarboxylating): Me2 (122104438).
* Pyruvate => Oxaloacetate. ATP + Pyruvate + HCO3- <=> ADP + Orthophosphate + Oxaloacetate (R00344, EC 6.4.1.1). Catalysed by pyruvate carboxylase: Pc (122104835).
* Acetyl-CoA => Malonyl-CoA. ATP + Acetyl-CoA + HCO3- <=> ADP + Orthophosphate + Malonyl-CoA (R00742, EC 6.4.1.2). Catalysed by acetyl-CoA carboxylase / biotin carboxylase 2: Acacb (122102681); acetyl-CoA carboxylase / biotin carboxylase 1: Acaca (122117269).
* (R)-Lactate => Pyruvate. (R)-Lactate + 2 Ferricytochrome c <=> Pyruvate + 2 Ferrocytochrome c + 2 H+ (R00197, EC 1.1.2.4). Catalysed by D-lactate dehydrogenase (cytochrome): Ldhd (122126244).
* Phosphoenolpyruvate => Pyruvate. Nucleoside triphosphate + Pyruvate <=> NDP + Phosphoenolpyruvate (R02320, EC 2.7.1.40). Catalysed by pyruvate kinase: Pkm; pyruvate kinase isozymes R/L: Pklr.
* Oxaloacetate <=> Phosphoenolpyruvate. GTP + Oxaloacetate <=> GDP + Phosphoenolpyruvate + CO2 (R00431, EC 4.1.1.32). Catalysed by phosphoenolpyruvate carboxykinase (GTP): Pck2 (122113486), Pck1 (122124571).
* Oxaloacetate <=> Phosphoenolpyruvate. ITP + Oxaloacetate <=> IDP + Phosphoenolpyruvate + CO2 (R00726, EC 4.1.1.32). Catalysed by phosphoenolpyruvate carboxykinase (GTP): Pck2, Pck1.
* (S)-Malate <=> Fumarate. (S)-Malate <=> Fumarate + H2O (R01082, EC 4.2.1.2). Catalysed by fumarate hydratase, class II: Fh (122103797).
* (S)-Lactate <=> Pyruvate. (S)-Lactate + NAD+ <=> Pyruvate + NADH + H+ (R00703, EC 1.1.1.27). Catalysed by L-lactate dehydrogenase: Ldhb (122102626), Ldha (122117643), 122117646, 122127561.
* Ethanol <=> Acetaldehyde. Ethanol + NADP+ <=> Acetaldehyde + NADPH + H+ (R00746, EC 1.1.1.2). Catalysed by alcohol dehydrogenase (NADP+): Akr1a1 (122107986).
* Acetaldehyde <=> Acetate. Acetaldehyde + NAD+ + H2O <=> Acetate + NADH + H+ (R00710, EC 1.2.1.3). Catalysed by aldehyde dehydrogenase (NAD+): Aldh2 (122098512), Aldh3a2 (122103182), Aldh1b1 (122122606); aldehyde dehydrogenase family 9 member A1: Aldh9a1 (122106062); aldehyde dehydrogenase family 7 member A1: Aldh7a1 (122103983).
* Ethanol <=> Acetaldehyde. Ethanol + NAD+ <=> Acetaldehyde + NADH + H+ (R00754, EC 1.1.1.1). Catalysed by S-(hydroxymethyl)glutathione dehydrogenase / alcohol dehydrogenase: 122127177; alcohol dehydrogenase 1/7: Adh1c (122127175), 122127180; alcohol dehydrogenase 4: 122127174, 122127179.
* (R)-S-Lactoylglutathione => (R)-Lactate. (R)-S-Lactoylglutathione + H2O <=> Glutathione + (R)-Lactate (R01736, EC 3.1.2.6). Catalysed by hydroxyacylglutathione hydrolase: Hagh (122123770).
* (R)-Lactaldehyde <=> Methylglyoxal. (R)-Lactaldehyde + NAD+ <=> Methylglyoxal + NADH + H+ (R02527, EC 1.1.1.79). Catalysed by glyoxylate/hydroxypyruvate reductase: Grhpr (122122992).
* (R)-S-Lactoylglutathione <=> Methylglyoxal. (R)-S-Lactoylglutathione <=> Glutathione + Methylglyoxal (R02530, EC 4.4.1.5). Catalysed by lactoylglutathione lyase: Glo1 (122111196).

Name of this pathway: Pyruvate metabolism - Dipodomys spectabilis (banner-tailed kangaroo rat)
KEGG pathway dsp00620
Class: Metabolism > Carbohydrate metabolism

Modules complete in this genome:
* Pyruvate oxidation, pyruvate => acetyl-CoA (M00307)
